One subsystem of Haecon_GEMv0.1 (haecon-GEM), a genome-scale metabolic model of Haemonchus contortus: 15 reactions and 10 genes.

1. xylitol:NADP+ oxidoreductase, EC 1.1.1.21
   D-xylose + H+ + NADPH <=> NADP+ + xylitol  (cytosol)
   Genes: V3C99_003685 or V3C99_015533

2. xylitol:NAD oxidoreductase, EC 1.1.1.15
   NAD+ + xylitol => H+ + L-xylulose + NADH  (cytosol)
   Genes: V3C99_011065
   Evidence: PMID 13373783

3. Xylitol:NADP+ 4-oxidoreductase (L-xylulose-forming), EC 1.1.1.10
   H+ + L-xylulose + NADPH => NADP+ + xylitol  (cytosol)
   Genes: V3C99_014409
   Evidence: PMID 28341, 4397414, 6821187

4. xylitol:NAD+ 2-oxidoreductase (D-xylulose-forming), EC 1.1.1.9
   NAD+ + xylitol => D-xylulose + H+ + NADH  (cytosol)
   Genes: V3C99_016930

5. ATP:D-xylulose 5-phosphotransferase, EC 2.7.1.17
   ADP + D-xylulose-5-phosphate + H+ <=> ATP + D-xylulose  (cytosol)
   Genes: V3C99_002403

6. L-arabinitol:NAD+ 4-oxidoreductase (L-xylulose-forming)
   H+ + L-xylulose + NADH <=> L-arabitol + NAD+  (cytosol)

7. 3-Dehydro-L-gulonate carboxy-lyase
   3-dehydro-L-gulonate + H+ <=> CO2 + L-xylulose  (cytosol)

8. L-Arabitol:NADP+ 1-oxidoreductase, EC 1.1.1.21, 1.1.1.2
   H+ + L-arabinose + NADPH => L-arabitol + NADP+  (cytosol)
   Genes: V3C99_003685 or V3C99_015533

9. L-gulonate:NADP+ 6-oxidoreductase
   glucuronate + H+ + NADPH <=> L-gulonate + NADP+  (endoplasmic reticulum)
   Genes: V3C99_015533

10. L-Gulonate:NAD+ 3-oxidoreductase
   3-dehydro-L-gulonate + H+ + NADH <=> L-gulonate + NAD+  (cytosol)
   Genes: V3C99_005752

11. L-gulonate:NADP+ 6-oxidoreductase, EC 1.1.1.2
   glucuronate + H+ + NADPH <=> L-gulonate + NADP+  (cytosol)
   Genes: V3C99_015533
   Evidence: PMID 1748675

12. ATP:D-ribulose 5-phosphotransferase
   ATP + D-ribulose => ADP + H+ + ribulose-5-phosphate  (cytosol)
   Genes: V3C99_012176

13. MAR08727, EC 2.4.1.117
   H2O + UDP-glucuronate => D-glucuronate 1-phosphate + 2 H+ + UMP  (cytosol)
   Genes: V3C99_014324

14. MAR08728
   D-glucuronate 1-phosphate + H2O => glucuronate + Pi  (cytosol)

15. UDP-glucuronate glucuronohydrolase, EC 4.1.1.35
   H2O + UDP-glucuronate => glucuronate + H+ + UDP  (cytosol)
   Genes: V3C99_006636

Subsystem: Pentose and glucuronate interconversions